A KEGG organism pathway
Organism: Pollutimonas sp. M17 (Prokaryotes > Bacteria > Betaproteobacteria > Pollutimonas)
The steps and any description are KEGG's general ones. This genome's genes are matched to them by orthology.

Reaction sequence 1 (genes listed for only part of it):
1) UDP-N-acetyl-alpha-D-glucosamine => UDP-3-O-(3-hydroxytetradecanoyl)-N-acetylglucosamine. (3R)-3-Hydroxytetradecanoyl-[acyl-carrier protein] + UDP-N-acetyl-alpha-D-glucosamine <=> Acyl-carrier protein + UDP-3-O-(3-hydroxytetradecanoyl)-N-acetylglucosamine (R04567, EC 2.3.1.129). Catalysed by UDP-N-acetylglucosamine acyltransferase: lpxA (OEG81_08745).
2) UDP-3-O-(3-hydroxytetradecanoyl)-N-acetylglucosamine => UDP-3-O-(3-hydroxytetradecanoyl)-D-glucosamine. UDP-3-O-(3-hydroxytetradecanoyl)-N-acetylglucosamine + H2O <=> UDP-3-O-(3-hydroxytetradecanoyl)-D-glucosamine + Acetate (R04587, EC 3.5.1.108). Catalysed by UDP-3-O-[3-hydroxymyristoyl] N-acetylglucosamine deacetylase: lpxC (OEG81_03990).
3) UDP-3-O-(3-hydroxytetradecanoyl)-D-glucosamine => UDP-2,3-bis(3-hydroxytetradecanoyl)glucosamine. UDP-3-O-(3-hydroxytetradecanoyl)-D-glucosamine + (3R)-3-Hydroxytetradecanoyl-[acyl-carrier protein] <=> UDP-2,3-bis(3-hydroxytetradecanoyl)glucosamine + Acyl-carrier protein (R04550, EC 2.3.1.191). Catalysed by UDP-3-O-[3-hydroxymyristoyl] glucosamine N-acyltransferase: lpxD (OEG81_08735).
4) UDP-2,3-bis(3-hydroxytetradecanoyl)glucosamine => Lipid X. UDP-2,3-bis(3-hydroxytetradecanoyl)glucosamine + H2O <=> UMP + Lipid X (R04549, EC 3.6.1.54). Catalysed by UDP-2,3-diacylglucosamine hydrolase: OEG81_04980.
5) UDP-2,3-bis(3-hydroxytetradecanoyl)glucosamine + Lipid X => Lipid A disaccharide. UDP-2,3-bis(3-hydroxytetradecanoyl)glucosamine + Lipid X <=> UDP + Lipid A disaccharide (R04606, EC 2.4.1.182). Catalysed by lipid-A-disaccharide synthase: lpxB (OEG81_08750).
6) Lipid A disaccharide => 2,3,2'3'-Tetrakis(3-hydroxytetradecanoyl)-D-glucosaminyl-1,6-beta-D-glucosamine 1,4'-bisphosphate. ATP + Lipid A disaccharide <=> ADP + 2,3,2'3'-Tetrakis(3-hydroxytetradecanoyl)-D-glucosaminyl-1,6-beta-D-glucosamine 1,4'-bisphosphate (R04657, EC 2.7.1.130). Catalysed by tetraacyldisaccharide 4'-kinase: lpxK (OEG81_07600).
7) 2,3,2'3'-Tetrakis(3-hydroxytetradecanoyl)-D-glucosaminyl-1,6-beta-D-glucosamine 1,4'-bisphosphate => 3-Deoxy-D-manno-octulosonyl-lipid IV(A). 2,3,2'3'-Tetrakis(3-hydroxytetradecanoyl)-D-glucosaminyl-1,6-beta-D-glucosamine 1,4'-bisphosphate + CMP-3-deoxy-D-manno-octulosonate <=> 3-Deoxy-D-manno-octulosonyl-lipid IV(A) + CMP (R04658, EC 2.4.99.12). Catalysed by 3-deoxy-D-manno-octulosonic-acid transferase: OEG81_01570.
8) 3-Deoxy-D-manno-octulosonyl-lipid IV(A) => KDO2-lipid IVA. 3-Deoxy-D-manno-octulosonyl-lipid IV(A) + CMP-3-deoxy-D-manno-octulosonate <=> KDO2-lipid IVA + CMP (R05074, EC 2.4.99.13). Catalysed by 3-deoxy-D-manno-octulosonic-acid transferase: OEG81_01570.
9) KDO2-lipid IVA => Lauroyl-KDO2-lipid IV(A). Dodecanoyl-[acyl-carrier protein] + KDO2-lipid IVA <=> Lauroyl-KDO2-lipid IV(A) + Acyl-carrier protein (R05146, EC 2.3.1.241). Catalysed by Kdo2-lipid IVA lauroyltransferase/acyltransferase: OEG81_01780, OEG81_01785.
10) Lauroyl-KDO2-lipid IV(A) => KDO2-lipid A. Reaction R05075. No gene is listed for this step.

Further reactions:
* Lipid IVB => Deacyl-lipid IVB. Lipid IVB + H2O <=> Deacyl-lipid IVB + (R)-3-Hydroxymyristic acid (R12198, EC 3.1.1.-). Catalysed by lipid A 3-O-deacylase: OEG81_09400.
* 2,3,2'3'-Tetrakis(3-hydroxytetradecanoyl)-D-glucosaminyl-1,6-beta-D-glucosamine 1,4'-bisphosphate => Deacyl-lipid IVA. 2,3,2'3'-Tetrakis(3-hydroxytetradecanoyl)-D-glucosaminyl-1,6-beta-D-glucosamine 1,4'-bisphosphate + H2O <=> Deacyl-lipid IVA + (R)-3-Hydroxymyristic acid (R12199, EC 3.1.1.-). Catalysed by lipid A 3-O-deacylase: OEG81_09400.
* 3-Deoxy-D-manno-octulosonyl-lipid IV(A) => 4-O-Phospho-alpha-Kdo-(2->6)-lipid IVA. 3-Deoxy-D-manno-octulosonyl-lipid IV(A) + ATP <=> 4-O-Phospho-alpha-Kdo-(2->6)-lipid IVA + ADP (R09767, EC 2.7.1.166). Catalysed by 3-deoxy-D-manno-octulosonic acid kinase: OEG81_11820.
* Octadecanoyl-[acyl-carrier protein] + H. pylori KDO2-lipid IVA <=> Stearoyl-KDO2-lipid IVA + Acyl-carrier protein (R12193, EC 2.3.1.-). Catalysed by Kdo2-lipid IVA lauroyltransferase/acyltransferase: OEG81_01780, OEG81_01785.
* 3-Deoxy-D-manno-octulosonyl-lipid IV(A) + CMP-3-deoxy-D-manno-octulosonate <=> Di[3-deoxy-D-manno-octulosonyl]-lipid IV(A) + CMP (R06285, EC 2.4.99.13). Catalysed by 3-deoxy-D-manno-octulosonic-acid transferase: OEG81_01570.

Other genes on the map:
* OEG81_07805: lipid
* waaC (OEG81_01565): lipopolysaccharide heptosyltransferase I [K02841; EC 2.4.99.23]
* OEG81_11690: glycosyltransferase family 9 protein [K02843; EC 2.4.99.24]
* OEG81_01125: O-antigen ligase family protein [K02847; EC 2.4.99.26]

Name of this pathway: Lipopolysaccharide biosynthesis - Pollutimonas sp. M17
KEGG pathway poll00540
Class: Metabolism > Glycan biosynthesis and metabolism

Lipopolysaccharide (LPS) is the major component of the outer membrane of Gram-negative bacteria consisting of three domains: a hydrophobic anchor called lipid A, a non-repeating core oligosaccharide (OS) and a repetitive glycan polymer called O-antigen or O-polysaccharide (O-PS). The enzymes for the biosynthesis of lipid A are well conserved among Gram-negative bacterial species. The core OS connecting lipid A with O-antigen is divided into inner and outer parts. Five core types, K-12 and R1-R4, are identified in Escherichia coli, with the common inner part composed of Kdo (ketodeoxyoctulosonic acid) and Hep (heptose) residues and the outer part made of various sugar residues. O-antigen is the most variable part used for serotyping of pathogenic Escherichia coli, where about 170 types are known. All three domains are involved in toxicity, pathogenicity, antimicrobial resistance and other activities.
